Nitrogen metabolism in Mycobacterium paraense
Subsystem of 767916.3 (emmamglass/ProbioticsAndWomensHealth), a genome-scale metabolic model of Mycobacterium paraense. It holds 6 reactions and 23 genes.
The model file names no subsystems; reactions are grouped by the subsystem or pathway that their identifiers have in BiGG, VMH, KEGG or MetaCyc, so a group may be only a fragment of its pathway.
Gene identifiers with a prefix, such as mmal:CKJ54_15550, appear to be sequence matches in KEGG and can belong to other species.

1. ethylnitronate:oxygen 2-oxidoreductase (nitrite-forming), EC 1.13.12.16
   Ethylnitronate + O2 + H+ + FMNH2 <=> H2O + FMN + Acetaldehyde + Nitrite  (cytosol)
   Genes: mmal:CKJ54_15550 or tbh:Tbon_12450 or mshg:MSG_01747 or mia:OCU_49040 or mfj:MFLOJ_58170 or mmal:CKJ54_11845 or reh:H16_B0658 or brs:S23_31280 or myo:OEM_26680

2. ammonium-hydroxide:NADP+ oxidoreductase, EC 1.7.1.4
   Nitrite + 3 NADH + 4 H+ => NH4OH + H2O + 3 NAD  (cytosol)
   Genes: drt:Dret_1495 or cfus:CYFUS_007465 or mcv:BN43_10287 or mhib:MHIB_28800 or mmal:CKJ54_22935 or mshg:MSG_04264

3. Nitrite:ferredoxin oxidoreductase, EC 1.7.7.2
   H2O + Nitrite + 2 Oxidizedferredoxin <=> 3 H+ + Nitrate + 2 Reducedferredoxin  (cytosol)
   Genes: agv:OJF2_33350

4. reduced ferredoxin:dinitrogen oxidoreductase (ATP-hydrolysing), EC 1.18.6.1
   N2 + 16 H2O + 16 ATP + 8 Reducedferredoxin <=> 16 ADP + 16 Phosphate + 2 NH3 + 6 H+ + 8 Oxidizedferredoxin + H2  (cytosol)
   Genes: tvi:Thivi_3647 or det:DET1158

5. Cyanate Lyase, EC 4.2.1.104
   Cyanate + H+ + H2CO3 <=> CO2 + Carbamate  (cytosol)
   Genes: mavi:RC58_20960

6. ATP:carbamate phosphotransferase, EC 2.7.2.2
   Carbamate + ATP <=> ADP + Carbamoylphosphate  (cytosol)
   Genes: mpa:MAP_1119 or fsy:FsymDg_3316 or mmm:W7S_16210 or haxi:HAALTHF_04080n